UMP biosynthesis via de novo pathway in Winmispira thermophila DSM 6578

Class: Pyrimidine metabolism. Proteins placed by automatic annotation (unreviewed entries).

Sub-pathway: (S)-dihydroorotate from bicarbonate
Step 1 of 3: carbamoyl-phosphate synthase (glutamine-hydrolyzing) (EC 6.3.5.5); glutaminase (EC 3.5.1.2). Genes: carA (Spith_1422, G0G9Z8)
  hydrogencarbonate + L-glutamine + 2 ATP + H2O = carbamoyl phosphate + L-glutamate + 2 ADP + phosphate + 2 H(+) [RHEA:18633]
  L-glutamine + H2O = L-glutamate + NH4(+) [RHEA:15889]
Step 1 of 3: carbamoyl-phosphate synthase (glutamine-hydrolyzing) (EC 6.3.5.5); carbamoyl-phosphate synthase (ammonia) (EC 6.3.4.16). Genes: carB (Spith_1421, G0G9Z7)
  hydrogencarbonate + L-glutamine + 2 ATP + H2O = carbamoyl phosphate + L-glutamate + 2 ADP + phosphate + 2 H(+) [RHEA:18633]
  hydrogencarbonate + NH4(+) + 2 ATP = carbamoyl phosphate + 2 ADP + phosphate + 2 H(+) [RHEA:18029]
Step 3 of 3: dihydroorotase (EC 3.5.2.3). Genes: pyrC (Spith_2018, G0GED9)
  (S)-dihydroorotate + H2O = N-carbamoyl-L-aspartate + H(+) [RHEA:24296]

Sub-pathway: UMP from orotate
Step 2 of 2: orotidine-5'-phosphate decarboxylase (EC 4.1.1.23); orotate phosphoribosyltransferase (EC 2.4.2.10). Genes: pyrF (Spith_0883, G0GBS9)
  orotidine 5'-phosphate + H(+) = UMP + CO2 [RHEA:11596]
  orotidine 5'-phosphate + diphosphate = orotate + 5-phospho-alpha-D-ribose 1-diphosphate [RHEA:10380]

Not placed at a step:
Member. Genes: pyrD (Spith_2111, G0GF23)
  (S)-dihydroorotate + A = orotate + AH2 [RHEA:18073]
Other members. Genes: Spith_1841 (G0GD25)
